Organism: Paenarthrobacter nitroguajacolicus. Proteins placed by automatic annotation (unreviewed entries).

Sub-pathway: FMN from riboflavin (ATP route)
Step 1 of 1: riboflavin kinase (EC 2.7.1.26); FAD synthase (EC 2.7.7.2). Genes: FQP90_16760 (A0A558GU77)
  riboflavin + ATP = FMN + ADP + H(+) [RHEA:14357]
  FMN + ATP + H(+) = FAD + diphosphate [RHEA:17237]

Pathway: FMN biosynthesis (cofactor biosynthesis) in Paenarthrobacter nitroguajacolicus.
